Organism: Marchantia polymorpha
Source: MapMan bin assignment (PLAZA 5.0)

Genes assigned to this bin (1):
- Mapoly0147s0019

MapMan bin: Cell cycle organisation > organelle division > mitochondrion and peroxisome division > DRP3-recruiting factor (FIS1)
Identifier: 13.6.2.2
Parent bin: Cell cycle organisation > organelle division > mitochondrion and peroxisome division
